Tetrahydrofolate interconversion in Stackebrandtia albiflava

Class: One-carbon metabolism. Proteins placed by automatic annotation (unreviewed entries).

Member: glycine hydroxymethyltransferase (EC 2.1.2.1). Genes: glyA (LX16_5204, A0A562ULH2)
  (6R)-5,10-methylene-5,6,7,8-tetrahydrofolate + glycine + H2O = (6S)-5,6,7,8-tetrahydrofolate + L-serine [RHEA:15481]
Member: methylenetetrahydrofolate reductase (NADH) (EC 1.5.1.54); methylenetetrahydrofolate reductase [NAD(P)H] (EC 1.5.1.20). Genes: LX16_0777 (A0A562VB10)
  (6S)-5-methyl-5,6,7,8-tetrahydrofolate + NAD(+) = (6R)-5,10-methylene-5,6,7,8-tetrahydrofolate + NADH + H(+) [RHEA:19821]
Member: methenyltetrahydrofolate cyclohydrolase (EC 3.5.4.9); methylenetetrahydrofolate dehydrogenase (NADP(+)) (EC 1.5.1.5). Genes: folD (LX16_0762, A0A562VB21)
  (6R)-5,10-methenyltetrahydrofolate + H2O = (6R)-10-formyltetrahydrofolate + H(+) [RHEA:23700]
  (6R)-5,10-methylene-5,6,7,8-tetrahydrofolate + NADP(+) = (6R)-5,10-methenyltetrahydrofolate + NADPH [RHEA:22812]
